Chlorocyclohexane and chlorobenzene degradation - Aquidulcibacter paucihalophilus
KEGG pathway apah00361
Organism: Aquidulcibacter paucihalophilus (Prokaryotes > Bacteria > Alphaproteobacteria > Aquidulcibacter)
Derived from the reference map by orthology, which does not show that the pathway is active here.
Class: Metabolism > Xenobiotics biodegradation and metabolism

## Reactions
  1,3,4,6-Tetrachloro-1,4-cyclohexadiene => 2,4,5-Trichloro-2,5-cyclohexadiene-1-ol. 1,3,4,6-Tetrachloro-1,4-cyclohexadiene + H2O <=> 2,4,5-Trichloro-2,5-cyclohexadiene-1-ol + Hydrochloric acid (R05369, EC 3.8.1.5). Catalysed by haloalkane dehalogenase: KB221_11595, KB221_11605.
  2,4,5-Trichloro-2,5-cyclohexadiene-1-ol => 2,5-Dichloro-2,5-cyclohexadiene-1,4-diol. 2,4,5-Trichloro-2,5-cyclohexadiene-1-ol + H2O <=> 2,5-Dichloro-2,5-cyclohexadiene-1,4-diol + Hydrochloric acid (R05370, EC 3.8.1.5). Catalysed by haloalkane dehalogenase: KB221_11595, KB221_11605.
  2,5-Dichloro-carboxymethylenebut-2-en-4-olide => 2,5-Dichloro-4-oxohex-2-enedioate. 2,5-Dichloro-carboxymethylenebut-2-en-4-olide + H2O <=> 2,5-Dichloro-4-oxohex-2-enedioate (R06835, EC 3.1.1.45). Catalysed by carboxymethylenebutenolidase: KB221_00985.
  cis-2-Chloro-4-carboxymethylenebut-2-en-1,4-olide => 2-Chloromaleylacetate. cis-2-Chloro-4-carboxymethylenebut-2-en-1,4-olide + H2O <=> 2-Chloromaleylacetate (R05511, EC 3.1.1.45). Catalysed by carboxymethylenebutenolidase: KB221_00985.
  trans-4-Carboxymethylenebut-2-en-4-olide => 2-Maleylacetate. trans-4-Carboxymethylenebut-2-en-4-olide + H2O <=> 2-Maleylacetate (R06838, EC 3.1.1.45). Catalysed by carboxymethylenebutenolidase: KB221_00985.
  cis-4-Carboxymethylenebut-2-en-4-olide => 2-Maleylacetate. cis-4-Carboxymethylenebut-2-en-4-olide + H2O <=> 2-Maleylacetate (R03893, EC 3.1.1.45). Catalysed by carboxymethylenebutenolidase: KB221_00985.
  Protoanemonin => cis-Acetylacrylate. Protoanemonin + H2O <=> cis-Acetylacrylate (R05510, EC 3.1.1.45). Catalysed by carboxymethylenebutenolidase: KB221_00985.
  beta-1,2,3,4,5,6-Hexachlorocyclohexane => beta-2,3,4,5,6-Pentachlorocyclohexanol. beta-1,2,3,4,5,6-Hexachlorocyclohexane + H2O <=> beta-2,3,4,5,6-Pentachlorocyclohexanol + Hydrochloric acid (R07669, EC 3.8.1.5). Catalysed by haloalkane dehalogenase: KB221_11595, KB221_11605.
  beta-2,3,4,5,6-Pentachlorocyclohexanol => beta-2,3,5,6-Tetrachloro-1,4-cyclohexanediol. beta-2,3,4,5,6-Pentachlorocyclohexanol + H2O <=> beta-2,3,5,6-Tetrachloro-1,4-cyclohexanediol + Hydrochloric acid (R07670, EC 3.8.1.5). Catalysed by haloalkane dehalogenase: KB221_11595, KB221_11605.
  2,3,5-Trichlorodienelactone => 2,3,5-Trichloromaleylacetate. 2,3,5-Trichlorodienelactone + H2O <=> 2,3,5-Trichloromaleylacetate (R09136, EC 3.1.1.45). Catalysed by carboxymethylenebutenolidase: KB221_00985.
